Organism: Janthinobacterium violaceinigrum. Proteins placed by automatic annotation (unreviewed entries).

Sub-pathway: L-glutamate from L-proline
Step 2 of 2: L-glutamate gamma-semialdehyde dehydrogenase (EC 1.2.1.88); proline dehydrogenase (EC 1.5.5.2). Genes: putA (GCN75_19090, A0A6I1I6Y1)
  L-glutamate 5-semialdehyde + NAD(+) + H2O = L-glutamate + NADH + 2 H(+) [RHEA:30235]
  L-proline + a quinone = (S)-1-pyrroline-5-carboxylate + a quinol + H(+) [RHEA:23784]

Pathway: L-proline degradation into L-glutamate (amino-acid degradation) in Janthinobacterium violaceinigrum.
